# Arginine and proline metabolism - Acinetobacter yuyunsongii
KEGG pathway ayu00330
Organism: Acinetobacter yuyunsongii (Prokaryotes > Bacteria > other Gammaproteobacteria > Acinetobacter)
The steps and any description are KEGG's general ones. This genome's genes are matched to them by orthology.
Only part of this genome's gene assignments is listed here.
Class: Metabolism > Amino acid metabolism

Proline degradation, proline => glutamate (module M00970, complete in this genome)
Step 1: L-Proline => (S)-1-Pyrroline-5-carboxylate. L-Proline + Quinone <=> (S)-1-Pyrroline-5-carboxylate + Hydroquinone (R01253, EC 1.5.5.2). Catalysed by RHH-type transcriptional regulator, proline utilization regulon repressor / proline dehydrogenase / delta 1-pyrroline-5-carboxylate dehydrogenase: putA (ABLB98_06435).
Step 2: (S)-1-Pyrroline-5-carboxylate <=> L-Glutamate 5-semialdehyde. L-Glutamate 5-semialdehyde <=> (S)-1-Pyrroline-5-carboxylate + H2O (R03314). Non-enzymatic.
Step 3: L-Glutamate 5-semialdehyde => L-Glutamate. L-Glutamate 5-semialdehyde + NADP+ + H2O <=> L-Glutamate + NADPH + H+ (R13148, EC 1.2.1.88). Catalysed by RHH-type transcriptional regulator, proline utilization regulon repressor / proline dehydrogenase / delta 1-pyrroline-5-carboxylate dehydrogenase: putA.

Proline biosynthesis, glutamate => proline (module M00015, partly present)
Step 1: L-Glutamate => L-Glutamyl 5-phosphate. ATP + L-Glutamate <=> ADP + L-Glutamyl 5-phosphate (R00239, EC 2.7.2.11). Catalysed by glutamate 5-kinase: proB (ABLB98_04720).
Step 2: L-Glutamyl 5-phosphate => L-Glutamate 5-semialdehyde. Reaction R03313.
Step 3: L-Glutamate 5-semialdehyde <=> (S)-1-Pyrroline-5-carboxylate. L-Glutamate 5-semialdehyde <=> (S)-1-Pyrroline-5-carboxylate + H2O (R03314). Non-enzymatic.
Step 4: (S)-1-Pyrroline-5-carboxylate <=> L-Proline. L-Proline + NADP+ <=> (S)-1-Pyrroline-5-carboxylate + NADPH + H+ (R01251, EC 1.5.1.2). Catalysed by pyrroline-5-carboxylate reductase: proC (ABLB98_11465).

Further reactions
- N2-Succinyl-L-arginine => N2-Succinyl-L-ornithine. N2-Succinyl-L-arginine + 2 H2O <=> N2-Succinyl-L-ornithine + CO2 + 2 Ammonia (R04189, EC 3.5.3.23). Catalysed by succinylarginine dihydrolase: astB (ABLB98_09650).
- (S)-1-Pyrroline-5-carboxylate <=> L-Proline. L-Proline + NAD+ <=> (S)-1-Pyrroline-5-carboxylate + NADH + H+ (R01248, EC 1.5.1.2). Catalysed by pyrroline-5-carboxylate reductase: proC.
- L-Glutamate 5-semialdehyde => L-Glutamate. L-Glutamate 5-semialdehyde + NAD+ + H2O <=> L-Glutamate + NADH + H+ (R00245, EC 1.2.1.88). Catalysed by RHH-type transcriptional regulator, proline utilization regulon repressor / proline dehydrogenase / delta 1-pyrroline-5-carboxylate dehydrogenase: putA.
- (S)-1-Pyrroline-5-carboxylate => L-Glutamate. (S)-1-Pyrroline-5-carboxylate + NAD+ + 2 H2O <=> L-Glutamate + NADH + H+ (R00707, EC 1.2.1.88). Catalysed by RHH-type transcriptional regulator, proline utilization regulon repressor / proline dehydrogenase / delta 1-pyrroline-5-carboxylate dehydrogenase: putA.
- L-1-Pyrroline-3-hydroxy-5-carboxylate => Hydroxyproline. Hydroxyproline + NAD+ <=> L-1-Pyrroline-3-hydroxy-5-carboxylate + NADH + H+ (R03291, EC 1.5.1.2). Catalysed by pyrroline-5-carboxylate reductase: proC.
- L-1-Pyrroline-3-hydroxy-5-carboxylate => Hydroxyproline. Hydroxyproline + NADP+ <=> L-1-Pyrroline-3-hydroxy-5-carboxylate + NADPH + H+ (R03293, EC 1.5.1.2). Catalysed by pyrroline-5-carboxylate reductase: proC.
- L-4-Hydroxyglutamate semialdehyde => L-erythro-4-Hydroxyglutamate. L-erythro-4-Hydroxyglutamate + NADH + H+ <=> L-4-Hydroxyglutamate semialdehyde + NAD+ + H2O (R05051, EC 1.2.1.88). Catalysed by RHH-type transcriptional regulator, proline utilization regulon repressor / proline dehydrogenase / delta 1-pyrroline-5-carboxylate dehydrogenase: putA.
- L-1-Pyrroline-3-hydroxy-5-carboxylate => L-erythro-4-Hydroxyglutamate. L-1-Pyrroline-3-hydroxy-5-carboxylate + NAD+ + 2 H2O <=> L-erythro-4-Hydroxyglutamate + NADH + H+ (R04444, EC 1.2.1.88). Catalysed by RHH-type transcriptional regulator, proline utilization regulon repressor / proline dehydrogenase / delta 1-pyrroline-5-carboxylate dehydrogenase: putA.
- L-1-Pyrroline-3-hydroxy-5-carboxylate => L-erythro-4-Hydroxyglutamate. L-1-Pyrroline-3-hydroxy-5-carboxylate + NADP+ + 2 H2O <=> L-erythro-4-Hydroxyglutamate + NADPH + H+ (R04445, EC 1.2.1.88). Catalysed by RHH-type transcriptional regulator, proline utilization regulon repressor / proline dehydrogenase / delta 1-pyrroline-5-carboxylate dehydrogenase: putA.

Modules complete in this genome
- Proline degradation, proline => glutamate (M00970)
